Organism: Abditibacterium utsteinense. Proteins placed by automatic annotation (unreviewed entries).

Sub-pathway: menaquinol from 1,4-dihydroxy-2-naphthoate
Step 2 of 2: demethylmenaquinone methyltransferase (EC 2.1.1.163). Genes: menG (B1R32_11544, A0A2S8SQQ7)
  a 2-demethylmenaquinol + S-adenosyl-L-methionine = a menaquinol + S-adenosyl-L-homocysteine + H(+) [RHEA:42640]

Not placed at a step:
Member: cyclic dehypoxanthinyl futalosine synthase (EC 1.21.98.1). Genes: mqnC (B1R32_102217, A0A2S8SWN5)
  dehypoxanthine futalosine + S-adenosyl-L-methionine = cyclic dehypoxanthinylfutalosinate + 5'-deoxyadenosine + L-methionine + H(+) [RHEA:33083]
Member: 5,8-dihydroxy-2-naphthoate synthase (EC 4.1.99.29). Genes: mqnD (B1R32_10288, A0A2S8SWA1)
  cyclic dehypoxanthinylfutalosinate = 1,4-dihydroxy-6-naphthoate + dihydroxyacetone [RHEA:33087]
Member: chorismate dehydratase (EC 4.2.1.151). Genes: mqnA (B1R32_10335, A0A2S8SVF0)
  chorismate = 3-[(1-carboxyvinyl)-oxy]benzoate + H2O [RHEA:40051]

Pathway: menaquinone biosynthesis (quinol/quinone metabolism) in Abditibacterium utsteinense.
